phosphatidylglycerol biosynthesis I (plastidic)

Organism: Mimulus guttatus
Source: MguttatusCyc enzyme list, placed on PMN pathways by enzyme name (computationally predicted pathway/genome database)

Identifier: PWY4FS-7
Pathway class: Phosphatidylglycerol Biosynthesis
Sub-pathways: CDP-diacylglycerol biosynthesis II
Evidence in the reference record: computational

Summary (from the reference record of this pathway):
This pathway occurs in the plastid. Plastid envelop and thylakoid membranes are predominated by glycolipids. Phosphatidylglycerol is the the only phospholipid found in chloroplast thylakoids, and is critical for the structural and functional integrity of the thylakoid membranes. In this pathway, phosphatidylglycerol is assembled de novo from the newly synthesized fatty acids (acyl-ACPs) within the plastid. It is also referred as the prokaryotic pathway. In Arabidopsis, this pathway accounts for about 85% of phosphatidylglycerol in the plastid.

Steps:
[CDP-diacylglycerol biosynthesis II]
1. glycerone phosphate + NAD(P)H + H+ => sn-glycerol 3-phosphate + NAD(P)+ (EC 1.1.1.94; GLYC3PDEHYDROGBIOSYN-RXN)
   no enzyme is linked to this step in the database
2. an acyl-[acyl-carrier protein] + sn-glycerol 3-phosphate => a 2-lysophosphatidate + a soluble [acyl-carrier protein] (EC 2.3.1.15; RXN-10462)
   enzyme: acyl-acp:sn-glycerol-3-phosphate 1-O-acyltransferase, encoded by Migut.O00899, Migut.E00743, Migut.M00495, Migut.M00497, Migut.J00189, Migut.N01350, Migut.N00266, Migut.H00880, Migut.N00265, Migut.G00541, Migut.G00542, Migut.F00761
3. a 2-lysophosphatidate + an acyl-[acyl-carrier protein] => a phosphatidate + a soluble [acyl-carrier protein] (EC 2.3.1.51; 1-ACYLGLYCEROL-3-P-ACYLTRANSFER-RXN)
   no enzyme is linked to this step in the database
4. CTP + a phosphatidate + H+ => a CDP-diacylglycerol + diphosphate (EC 2.7.7.41; CDPDIGLYSYN-RXN)
   enzyme: CTP:phosphatidate cytidyltransferase, encoded by Migut.B01596, Migut.O00470, Migut.M01707, Migut.O00723, Migut.M02015, Migut.N00236, Migut.G01043, Migut.G00424
5. a CDP-diacylglycerol + sn-glycerol 3-phosphate => CMP + a phosphatidylglycerophosphate + H+ (EC 2.7.8.5; PHOSPHAGLYPSYN-RXN)
   enzyme: phosphatidylglycerophosphate synthase, encoded by Migut.F01785, Migut.F02010
6. a phosphatidylglycerophosphate + H2O => a phosphatidylglycerol + phosphate (EC 3.1.3.27; PGPPHOSPHA-RXN)
   enzyme: phosphatidylglycerophosphatase, encoded by Migut.M00513

Genes (23): Migut.O00899, Migut.E00743, Migut.M00495, Migut.M00497, Migut.J00189, Migut.N01350, Migut.N00266, Migut.H00880, Migut.N00265, Migut.G00541, Migut.G00542, Migut.F00761, Migut.B01596, Migut.O00470, Migut.M01707, Migut.O00723, Migut.M02015, Migut.N00236, Migut.G01043, Migut.G00424, Migut.F01785, Migut.F02010, Migut.M00513
